Pyrimidine degradation in Fluoribacter dumoffii Tex-KL

Genome GCF_000236145.1 (Gammaproteobacteria); 6 of 7 orthologous groups present.

- PncA, Ureidoacrylate amidohydrolase (COG1335; EC 3.5.1.110): KQQ_RS00345 (WP_019349440.1, 323 aa), KQQ_RS04935 (WP_010653103.1, 181 aa)
- RidA, Enamine deaminase RidA (COG0251; EC 3.5.99.10): KQQ_RS05300 (WP_010653172.1, 127 aa), KQQ_RS07450 (WP_010653586.1, 133 aa)
- NfnB, Malonic semialdehyde reductase (COG0778; EC 1.1.1.298): KQQ_RS04375 (WP_010652993.1, 201 aa), KQQ_RS15060 (WP_010655017.1, 247 aa)
- YdfG, 3-hydroxy acid dehydrogenase (COG4221; 1.1.1.298;EC 1.1.1.381): KQQ_RS14240 (WP_010654865.1, 257 aa)
- RutF, NADH-flavin reductase (COG1853; EC 1.5.1.42): KQQ_RS04380 (WP_010652994.1, 178 aa)
- UraA, Xanthine/uracil permease (COG2233): KQQ_RS09215 (WP_010653924.1, 567 aa)
Not found in this genome: SsuD (COG2141)
